Organism: Heterocephalus glaber
Source: Rat Genome Database Pathway Ontology annotations
Evidence codes: ISO sequence orthology

Genes annotated directly: ISO from SMPDB (57):
Abcc8, Abcc9, Adrb1, Agtr1, Atp1a1, Atp1a3, Atp1b1, Atp1b2, Atp1b3, Atp1b4, Atp2a2, Cacna1c, Cacna1g, Cacna1h, Cacna2d2, Cacnb1, Calm1, Chrm2, Dlg1, Fxyd2, Hcn4, Itpr1, Kcna5, Kcnd3, Kcne1,
Kcne2, Kcnh2, Kcnip2, Kcnj11, Kcnj2, Kcnj3, Kcnj4, Kcnj5, Kcnj8, Kcnk1, Kcnq1, LOC101710111, LOC101721060, Mylk, Plcb1, Pln, Prkaca, Prkar1a, Ryr2, Slc8a1, Snta1, Sntb1, Sntb2, Tnnc1, Tnni1,
Tnni2, Tnni3, Tnnt1, Tnnt2, Tnnt3, Tpm1, Tpm2

Pathway: levobunolol pharmacodynamics pathway
The pathway of levobunolol-target interaction and of the biochemical or physiological responses to drug. The drug is a non-selective antagonist of beta adrenergic used in the treatment of glaucoma. Genetic variations can cause differences in the response of the organism to the drug.
Identifier: PW:0002309
Parent terms: is a levobunolol drug pathway
